Vesicle trafficking > exocytic trafficking > exocytosis regulation > Exocyst-associated SCD complex > component SCD1
Marchantia polymorpha, MapMan bin assignment (PLAZA 5.0)

Identifier: 22.5.2.1.1
Parent bin: Vesicle trafficking > exocytic trafficking > exocytosis regulation > Exocyst-associated SCD complex

Genes assigned to this bin (1):
- Mapoly0058s0028
